Tetrahydrofolate interconversion in Duganella callida

Class: One-carbon metabolism. Proteins placed by automatic annotation (unreviewed entries).

Member: glycine hydroxymethyltransferase (EC 2.1.2.1). Genes: glyA (E4L98_13960, A0A4Y9SEA3)
  (6R)-5,10-methylene-5,6,7,8-tetrahydrofolate + glycine + H2O = (6S)-5,6,7,8-tetrahydrofolate + L-serine [RHEA:15481]
Member: methylenetetrahydrofolate reductase (NADH) (EC 1.5.1.54); methylenetetrahydrofolate reductase [NAD(P)H] (EC 1.5.1.20). Genes: metF (E4L98_01855, A0A4Y9SV33)
  (6S)-5-methyl-5,6,7,8-tetrahydrofolate + NAD(+) = (6R)-5,10-methylene-5,6,7,8-tetrahydrofolate + NADH + H(+) [RHEA:19821]
Member: methenyltetrahydrofolate cyclohydrolase (EC 3.5.4.9); methylenetetrahydrofolate dehydrogenase (NADP(+)) (EC 1.5.1.5). Genes: folD (E4L98_06465, A0A4Y9SLY8)
  (6R)-5,10-methenyltetrahydrofolate + H2O = (6R)-10-formyltetrahydrofolate + H(+) [RHEA:23700]
  (6R)-5,10-methylene-5,6,7,8-tetrahydrofolate + NADP(+) = (6R)-5,10-methenyltetrahydrofolate + NADPH [RHEA:22812]
